Organism: Oryza sativa Kitaake
Source: MapMan bin assignment (PLAZA 5.0)

Genes assigned to this bin (1):
- OsKitaake05g150200

MapMan bin: Protein biosynthesis > organelle machinery > plastidial ribosome > plastidial ribosome-associated proteins > ribosome biogenesis factor (PAC)
Identifier: 17.7.2.3.2
Parent bin: Protein biosynthesis > organelle machinery > plastidial ribosome > plastidial ribosome-associated proteins
